Regulon: Lus10030935.g targets
Species: Linum usitatissimum
Database: PlantRegMap
Method: promoter motif matches that lie in conserved elements or pass the FunTFBS conservation filter

Targets with a functional binding site (FunTFBS) (23):
Lus10034172.g, Lus10036195.g, Lus10017570.g, Lus10012505.g, Lus10028403.g, Lus10017188.g, Lus10041856.g, Lus10015820.g, Lus10038776.g, Lus10012483.g, Lus10030827.g, Lus10036197.g, Lus10035573.g, Lus10006795.g, Lus10036982.g, Lus10007137.g, Lus10032625.g, Lus10023015.g, Lus10025249.g, Lus10017189.g, Lus10009099.g, Lus10005806.g, Lus10034632.g
